FMN biosynthesis in Pseudolysobacter antarcticus

Class: Cofactor biosynthesis. Proteins placed by automatic annotation (unreviewed entries).

Sub-pathway: FMN from riboflavin (ATP route)
Step 1 of 1: riboflavin kinase (EC 2.7.1.26); FAD synthase (EC 2.7.7.2). Genes: ELE36_11330 (A0A411HK56)
  riboflavin + ATP = FMN + ADP + H(+) [RHEA:14357]
  FMN + ATP + H(+) = FAD + diphosphate [RHEA:17237]
